# 3'(2'),5'-bisphosphate nucleotidase 1 (BPNT1, UniProt A7E3X5)

Organism: Bos taurus
EC: 3.1.3.7

## Function
Converts adenosine 3'-phosphate 5'-phosphosulfate (PAPS) to adenosine 5'-phosphosulfate (APS) and 3'(2')-phosphoadenosine 5'- phosphate (PAP) to AMP. Has 1000-fold lower activity towards inositol 1,4-bisphosphate (Ins(1,4)P2) and inositol 1,3,4-trisphosphate (Ins(1,3,4)P3), but does not hydrolyze Ins(1)P, Ins(3,4)P2, Ins(1,3,4,5)P4 or InsP6 (By similarity).

## Reactions catalysed
Phosphoadenosine phosphosulfate + Water => Adenosine phosphosulfate + Phosphate